Organism: Pseudarcicella hirudinis. Proteins placed by automatic annotation (unreviewed entries).

Sub-pathway: FAD from FMN
Step 1 of 1: FAD synthase (EC 2.7.7.2); riboflavin kinase (EC 2.7.1.26). Genes: SAMN04515674_11721 (A0A1I5Y5E6)
  FMN + ATP + H(+) = FAD + diphosphate [RHEA:17237]
  riboflavin + ATP = FMN + ADP + H(+) [RHEA:14357]

Pathway: FAD biosynthesis (cofactor biosynthesis) in Pseudarcicella hirudinis.
